Solute transport > porins > outer membrane porin (OEP21)
Arabidopsis thaliana, MapMan bin assignment (PLAZA 5.0)

Identifier: 24.4.2
Parent bin: Solute transport > porins

Genes assigned to this bin (2):
- AT1G20816 (outer envelope pore-like protein)
- AT1G76405 (outer envelope pore 21B-like protein)
